5-phospho-alpha-D-ribose 1-diphosphate biosynthesis in Prauserella marina

Class: Metabolic intermediate biosynthesis. Proteins placed by automatic annotation (unreviewed entries).

Sub-pathway: 5-phospho-alpha-D-ribose 1-diphosphate from D-ribose 5-phosphate (route I)
Step 1 of 1: ribose-phosphate diphosphokinase (EC 2.7.6.1). Genes: prs (SAMN05421630_11131, A0A222VVT7)
  D-ribose 5-phosphate + ATP = 5-phospho-alpha-D-ribose 1-diphosphate + AMP + H(+) [RHEA:15609]
